One carbon pool by folate - Paenibacillus elgii
KEGG pathway pelg00670
Organism: Paenibacillus elgii (Prokaryotes > Bacteria > Bacilli > Paenibacillus)
Derived from the reference map by orthology, which does not show that the pathway is active here.
Only part of this genome's gene assignments is listed here.
Class: Metabolism > Metabolism of cofactors and vitamins

C1-unit interconversion, prokaryotes (module M00140, partly present)
(1) Tetrahydrofolate <=> 5,10-Methylenetetrahydrofolate. 5,10-Methylenetetrahydrofolate + Glycine + H2O <=> Tetrahydrofolate + L-Serine (R00945, EC 2.1.2.1). Catalysed by glycine hydroxymethyltransferase: glyA (ACJ7K1_07025), glyA (ACJ7K1_33140).
(2) 5,10-Methylenetetrahydrofolate <=> 5,10-Methenyltetrahydrofolate. 5,10-Methylenetetrahydrofolate + NADP+ <=> 5,10-Methenyltetrahydrofolate + NADPH (R01220, EC 1.5.1.5). Catalysed by methylenetetrahydrofolate dehydrogenase (NADP+) / methenyltetrahydrofolate cyclohydrolase: folD (ACJ7K1_11935).
(3) 5,10-Methenyltetrahydrofolate <=> 10-Formyltetrahydrofolate. 5,10-Methenyltetrahydrofolate + H2O <=> 10-Formyltetrahydrofolate + H+ (R01655, EC 3.5.4.9). Catalysed by methylenetetrahydrofolate dehydrogenase (NADP+) / methenyltetrahydrofolate cyclohydrolase: folD.
(4) 10-Formyltetrahydrofolate <=> Tetrahydrofolate. Reaction R00943.

Further reactions
L-Methionine => S-Adenosyl-L-methionine. Orthophosphate + Diphosphate + S-Adenosyl-L-methionine <=> ATP + L-Methionine + H2O (R00177, EC 2.5.1.6). Catalysed by S-adenosylmethionine synthetase: metK (ACJ7K1_33360).
5-Methyltetrahydrofolate <=> Tetrahydrofolate. 5-Methyltetrahydrofolate + L-Homocysteine <=> Tetrahydrofolate + L-Methionine (R00946, EC 2.1.1.13). Catalysed by 5-methyltetrahydrofolate--homocysteine methyltransferase: metH (ACJ7K1_14050).
Tetrahydrofolate <=> 5,10-Methylenetetrahydrofolate. [Protein]-S8-aminomethyldihydrolipoyllysine + Tetrahydrofolate <=> Dihydrolipoylprotein + 5,10-Methylenetetrahydrofolate + Ammonia (R04125, EC 2.1.2.10). Catalysed by glycine cleavage system T protein (aminomethyltransferase): gcvT (ACJ7K1_24465).
5,10-Methylenetetrahydrofolate <=> Dihydrofolate. dUMP + 5,10-Methylenetetrahydrofolate <=> Dihydrofolate + dTMP (R02101, EC 2.1.1.45). Catalysed by thymidylate synthase: thyA (ACJ7K1_26740).
5,10-Methenyltetrahydrofolate => Folinic acid. Folinic acid <=> 5,10-Methenyltetrahydrofolate + H2O (R02300, EC 2.1.2.10). Catalysed by glycine cleavage system T protein (aminomethyltransferase): gcvT.
5,10-Methenyltetrahydrofolate => Tetrahydrofolate. 5'-Phosphoribosylglycinamide + 5,10-Methenyltetrahydrofolate + H2O <=> 5'-Phosphoribosyl-N-formylglycinamide + Tetrahydrofolate (R04326, EC 2.1.2.2). Catalysed by phosphoribosylglycinamide formyltransferase 1: purN (ACJ7K1_01960).
10-Formyltetrahydrofolate => Tetrahydrofolate. 10-Formyltetrahydrofolate + H2O <=> Formate + Tetrahydrofolate (R00944, EC 3.5.1.10). Catalysed by formyltetrahydrofolate deformylase: purU (ACJ7K1_28360).
10-Formyltetrahydrofolate <=> Tetrahydrofolate. 10-Formyltetrahydrofolate + 5'-Phosphoribosylglycinamide <=> Tetrahydrofolate + 5'-Phosphoribosyl-N-formylglycinamide (R04325, EC 2.1.2.2). Catalysed by phosphoribosylglycinamide formyltransferase 1: purN.
L-Homocysteine => L-Methionine. S-Methyl-L-methionine + L-Homocysteine <=> 2 L-Methionine (R11063, EC 2.1.1.10). Catalysed by homocysteine S-methyltransferase: mmuM (ACJ7K1_25910).

Other genes on the map
gcvPA (ACJ7K1_24470): glycine cleavage system P protein (glycine dehydrogenase) subunit 1 [K00282; EC 1.4.4.2]
lpdA (ACJ7K1_01415): dihydrolipoyl dehydrogenase [K00382; EC 1.8.1.4]
lpdA (ACJ7K1_12040): dihydrolipoyl dehydrogenase [K00382; EC 1.8.1.4]
lpdA (ACJ7K1_22235): dihydrolipoyl dehydrogenase [K00382; EC 1.8.1.4]
gcvH (ACJ7K1_24460): glycine cleavage system H protein [K02437]
gcvH (ACJ7K1_27510): glycine cleavage system H protein [K02437]
